One subsystem of EMBL GEMs Flavobacterium saccharophilum DSM 1811, a genome-scale metabolic model of Flavobacterium saccharophilum DSM 1811: 113 reactions and 101 genes.
The model file names no subsystems; reactions are grouped by the subsystem or pathway that their identifiers have in BiGG, VMH, KEGG or MetaCyc, so a group may be only a fragment of its pathway.

1. 4-aminobenzoate synthase, EC 4.1.3.38
   4-amino-4-deoxychorismate -> 4-Aminobenzoate + H+ + Pyruvate  (cytosol)
   Genes: WP_072973240.1

2. Dihydropteroate synthase, EC 2.5.1.15
   4-Aminobenzoate + 6-hydroxymethyl-dihydropterin pyrophosphate -> Dihydropteroate + Diphosphate  (cytosol)
   Genes: WP_072971154.1

3. Dihydrofolate synthase, EC 6.3.2.17
   ATP + Dihydropteroate + L-Glutamate -> ADP + 7,8-Dihydrofolate + H+ + Phosphate  (cytosol)
   Genes: WP_072971154.1 or WP_072974903.1

4. Dihydrofolate reductase, EC 1.5.1.3
   7,8-Dihydrofolate + H+ + Nicotinamide adenine dinucleotide phosphate - reduced <-> Nicotinamide adenine dinucleotide phosphate + 5,6,7,8-Tetrahydrofolate  (cytosol)
   Genes: WP_072970389.1

5. 1-deoxy-D-xylulose 5-phosphate synthase, EC 2.2.1.7
   Glyceraldehyde 3-phosphate + H+ + Pyruvate -> CO2 + 1-deoxy-D-xylulose 5-phosphate  (cytosol)
   Genes: WP_072970436.1

6. Pyridoxine 5'-phosphate synthase
   1-deoxy-D-xylulose 5-phosphate + Nicotinamide adenine dinucleotide + O-Phospho-4-hydroxy-L-threonine -> CO2 + H+ + 2 H2O + Nicotinamide adenine dinucleotide - reduced + Pyridoxine 5'-phosphate + Phosphate  (cytosol)
   Genes: WP_072969757.1 or (WP_072969757.1 and WP_072975442.1)

7. Pyridoxine 5'-phosphate oxidase, EC 1.4.3.5
   O2 + Pyridoxine 5'-phosphate -> Hydrogen peroxide + Pyridoxal 5'-phosphate  (cytosol)
   Genes: WP_072971963.1

8. D-alanine transaminase
   D-Alanine + Pyridoxal 5'-phosphate -> Pyridoxamine 5'-phosphate + Pyruvate  (cytosol)
   Genes: WP_072971077.1

9. Hypothetical enyme, EC 3.1.3.74
   H2O + Pyridoxamine 5'-phosphate -> Phosphate + Pyridoxamine  (cytosol)

10. Pyridoxamine 5'-phosphate oxidase, EC 1.4.3.5
   H2O + O2 + Pyridoxamine 5'-phosphate -> Hydrogen peroxide + Ammonium + Pyridoxal 5'-phosphate  (cytosol)
   Genes: WP_072971963.1

11. Alanine transaminase
   L-Alanine + Pyridoxal 5'-phosphate -> Pyridoxamine 5'-phosphate + Pyruvate  (cytosol)
   Genes: WP_072971077.1

12. Pyridoxal 5-phosphate phosphatase, EC 3.1.3.74
   H2O + Pyridoxal 5'-phosphate -> Phosphate + Pyridoxal  (cytosol)
   Genes: WP_072973201.1 or WP_072974051.1

13. Pyridoxal kinase, EC 2.7.1.35
   ATP + Pyridoxal -> ADP + H+ + Pyridoxal 5'-phosphate  (cytosol)

14. Pyridoxine 5-phosphate phosphatase, EC 3.1.3.74
   H2O + Pyridoxine 5'-phosphate -> Phosphate + Pyridoxine  (cytosol)
   Genes: WP_072973201.1

15. Thiazole phosphate synthesis
   ATP + Dehydroglycine + 1-deoxy-D-xylulose 5-phosphate + H+ + IscS with bound sulfur + Nicotinamide adenine dinucleotide phosphate - reduced -> 4-Methyl-5-(2-phosphoethyl)-thiazole + AMP + CO2 + 2 H2O + IscS sulfur acceptor protein + Nicotinamide adenine dinucleotide phosphate + Diphosphate  (cytosol)

16. Thiamine-phosphate diphosphorylase, EC 2.5.1.3
   2-Methyl-4-amino-5-hydroxymethylpyrimidine diphosphate + 4-Methyl-5-(2-phosphoethyl)-thiazole + H+ -> Diphosphate + Thiamin monophosphate  (cytosol)
   Genes: WP_072970505.1

17. Thiamine-phosphate kinase, EC 2.7.4.16
   ATP + Thiamin monophosphate -> ADP + Thiamine diphosphate  (cytosol)
   Genes: WP_072969850.1

18. 2-oxoglutarate decarboxylase, EC 4.1.1.71
   2-Oxoglutarate + H+ + Thiamine diphosphate -> CO2 + Succinate semialdehyde-thiamin diphosphate anion  (cytosol)

19. 2-succinyl-6-hydroxy-2,4-cyclohexadiene 1-carboxylate synthase
   Isochorismate + Succinate semialdehyde-thiamin diphosphate anion -> 2-Succinyl-6-hydroxy-2,4-cyclohexadiene-1-carboxylate + Pyruvate + Thiamine diphosphate  (cytosol)
   Genes: WP_072970688.1

20. O-succinylbenzoate-CoA synthase, EC 4.2.1.113
   2-Succinyl-6-hydroxy-2,4-cyclohexadiene-1-carboxylate -> H2O + O-Succinylbenzoate  (cytosol)

21. O-succinylbenzoate-CoA ligase, EC 6.2.1.26
   ATP + Coenzyme A + O-Succinylbenzoate -> AMP + Diphosphate + O-Succinylbenzoyl-CoA  (cytosol)
   Genes: WP_072972714.1

22. Naphthoate synthase, EC 4.1.3.36
   O-Succinylbenzoyl-CoA -> Coenzyme A + 1,4-Dihydroxy-2-naphthoate  (cytosol)
   Genes: WP_035681238.1

23. 1,4-dihydroxy-2-naphthoate octaprenyltransferase
   1,4-Dihydroxy-2-naphthoate + All-trans-Octaprenyl diphosphate -> 2-Demethylmenaquinone 8 + CO2 + H+ + Diphosphate  (cytosol)
   Genes: WP_072970689.1

24. S-adenosylmethione:2-demethylmenaquinone methyltransferase
   2-Demethylmenaquinone 8 + S-Adenosyl-L-methionine -> S-Adenosyl-L-homocysteine + H+ + Menaquinone 8  (cytosol)
   Genes: WP_072975337.1

25. L-aspartate oxidase
   L-Aspartate + Menaquinone 8 -> H+ + Iminoaspartate + Menaquinol 8  (cytosol)

26. Quinolinate synthase, EC 2.5.1.72
   Dihydroxyacetone phosphate + Iminoaspartate -> 2 H2O + Phosphate + Quinolinate  (cytosol)

27. Nicotinate-nucleotide diphosphorylase (carboxylating), EC 2.4.2.19
   2 H+ + 5-Phospho-alpha-D-ribose 1-diphosphate + Quinolinate -> CO2 + Nicotinate D-ribonucleotide + Diphosphate  (cytosol)
   Genes: WP_072971146.1

28. 1,4-dihydroxy-2-naphthoate octaprenyltransferase, EC 2.5.1.74
   1,4-Dihydroxy-2-naphthoate + H+ + All-trans-Octaprenyl diphosphate -> 2-Demethylmenaquinol 8 + CO2 + Diphosphate  (cytosol)
   Genes: WP_072970689.1

29. S-adenosylmethione:2-demthylmenaquinole methyltransferase (menaquinone 8), EC 2.1.1.163
   2-Demethylmenaquinol 8 + S-Adenosyl-L-methionine -> S-Adenosyl-L-homocysteine + H+ + Menaquinol 8  (cytosol)
   Genes: WP_072970388.1 or WP_072975337.1

30. ISC Cysteine desulfuration
   L-Cysteine + IscS sulfur acceptor protein -> L-Alanine + IscS with bound sulfur  (cytosol)
   Genes: WP_072971275.1 or WP_072973754.1

31. 4-amino-2-methyl-5-phosphomethylpyrimidine synthetase
   5-amino-1-(5-phospho-D-ribosyl)imidazole + H2O -> 4-Amino-2-methyl-5-phosphomethylpyrimidine + 2 Formate + 4 H+  (cytosol)
   Genes: WP_072970508.1

32. Phosphomethylpyrimidine kinase, EC 2.7.4.7
   4-Amino-2-methyl-5-phosphomethylpyrimidine + ATP -> 2-Methyl-4-amino-5-hydroxymethylpyrimidine diphosphate + ADP  (cytosol)
   Genes: WP_072970506.1

33. 4-amino-2-methyl-5-phosphomethylpyrimidine synthetase
   5-amino-1-(5-phospho-D-ribosyl)imidazole + H2O + Nicotinamide adenine dinucleotide -> 4-Amino-2-methyl-5-phosphomethylpyrimidine + 2 Formate + 3 H+ + Nicotinamide adenine dinucleotide - reduced  (cytosol)
   Genes: WP_072970508.1

34. Aspartate 1-decarboxylase, EC 4.1.1.15
   L-Aspartate + H+ -> Beta-Alanine + CO2  (cytosol)
   Genes: WP_026984155.1 or WP_072970426.1

35. Pantothenate synthase, EC 6.3.2.1
   Beta-Alanine + ATP + (R)-Pantoate -> AMP + H+ + (R)-Pantothenate + Diphosphate  (cytosol)
   Genes: WP_072969882.1

36. Pantothenate kinase, EC 2.7.1.33
   ATP + (R)-Pantothenate -> D-4'-Phosphopantothenate + ADP + H+  (cytosol)
   Genes: WP_072970603.1 or WP_072973231.1

37. Phosphopantothenate-cysteine ligase, EC 6.3.2.5
   D-4'-Phosphopantothenate + CTP + L-Cysteine -> N-((R)-4-Phosphopantothenoyl)-L-cysteine + CMP + H+ + Diphosphate  (cytosol)
   Genes: WP_072971127.1

38. Phosphopantothenoylcysteine decarboxylase, EC 4.1.1.36
   N-((R)-4-Phosphopantothenoyl)-L-cysteine + H+ -> CO2 + Pantetheine 4'-phosphate  (cytosol)
   Genes: WP_072971127.1

39. Pantetheine-phosphate adenylyltransferase, EC 2.7.7.3
   ATP + H+ + Pantetheine 4'-phosphate -> Dephospho-CoA + Diphosphate  (cytosol)
   Genes: WP_026982220.1

40. Dephospho-CoA kinase, EC 2.7.1.24
   ATP + Dephospho-CoA -> ADP + Coenzyme A + H+  (cytosol)
   Genes: WP_072971122.1

41. Biotin synthase (ala-L producing)
   L-Cysteine + Dethiobiotin -> L-Alanine + Biotin + 2 H+  (cytosol)
   Genes: WP_072969860.1

42. Biotin synthase, EC 2.8.1.6
   Dethiobiotin + 2 Sulfur <-> Biotin + Hydrogen sulfide  (cytosol)

43. Biotin synthase, EC 2.8.1.6
   S-Adenosyl-L-methionine + Dethiobiotin + Sulfur -> Biotin + 5'-Deoxyadenosine + H+ + L-Methionine  (cytosol)
   Genes: WP_072969860.1

44. 5'-deoxyadenosine nuclosidase
   5'-Deoxyadenosine + H2O -> 5'-deoxyribose + Adenine  (cytosol)

45. 3,4-Dihydroxy-2-butanone-4-phosphate synthase, EC 4.1.99.12
   D-Ribulose 5-phosphate -> 3,4-dihydroxy-2-butanone 4-phosphate + Formate + H+  (cytosol)
   Genes: WP_086065484.1

46. Riboflavin synthase, EC 2.5.1.78
   4-(1-D-Ribitylamino)-5-aminouracil + 3,4-dihydroxy-2-butanone 4-phosphate -> 6,7-Dimethyl-8-(1-D-ribityl)lumazine + 2 H2O + Phosphate  (cytosol)
   Genes: WP_072969758.1 or (WP_072969758.1 and WP_072974587.1)

47. Riboflavin synthase, EC 2.5.1.9
   2 6,7-Dimethyl-8-(1-D-ribityl)lumazine -> 4-(1-D-Ribitylamino)-5-aminouracil + Riboflavin  (cytosol)
   Genes: WP_072974587.1 or (WP_072969758.1 and WP_072974587.1)

48. Flavin reductase, EC 1.5.1.41
   H+ + Nicotinamide adenine dinucleotide phosphate - reduced + Riboflavin -> Nicotinamide adenine dinucleotide phosphate + Reduced riboflavin  (cytosol)
   Genes: WP_072972877.1

49. Flavin reductase (NAD), EC 1.5.1.41
   H+ + Nicotinamide adenine dinucleotide - reduced + Riboflavin -> Nicotinamide adenine dinucleotide + Reduced riboflavin  (cytosol)
   Genes: WP_072972877.1

50. Riboflavin kinase, EC 2.7.1.26
   ATP + Riboflavin -> ADP + FMN + H+  (cytosol)
   Genes: WP_072969858.1

51. FMN adenylyltransferase, EC 2.7.7.2
   ATP + FMN + H+ -> Flavin adenine dinucleotide oxidized + Diphosphate  (cytosol)
   Genes: WP_072969858.1

52. FMN reductase, EC 1.5.1.42
   FMN + H+ + Nicotinamide adenine dinucleotide - reduced -> Reduced FMN + Nicotinamide adenine dinucleotide  (cytosol)
   Genes: WP_072970151.1

53. Erythrose 4-phosphate dehydrogenase, EC 1.2.1.72
   D-Erythrose 4-phosphate + H2O + Nicotinamide adenine dinucleotide <-> 4-Phospho-D-erythronate + 2 H+ + Nicotinamide adenine dinucleotide - reduced  (cytosol)
   Genes: WP_026984486.1 or WP_072974993.1

54. Erythronate 4-phosphate (4per) dehydrogenase, EC 1.1.1.290
   4-Phospho-D-erythronate + Nicotinamide adenine dinucleotide <-> H+ + Nicotinamide adenine dinucleotide - reduced + 2-Oxo-3-hydroxy-4-phosphobutanoate  (cytosol)
   Genes: WP_086065102.1

55. O-Phospho-4-hydroxy-L-threonine:2-oxoglutarate aminotransferase, EC 2.6.1.52
   L-Glutamate + 2-Oxo-3-hydroxy-4-phosphobutanoate <-> 2-Oxoglutarate + O-Phospho-4-hydroxy-L-threonine  (cytosol)

56. 4-Hydroxy-L-threonine synthase, EC 4.2.3.1
   H2O + O-Phospho-4-hydroxy-L-threonine -> 4-Hydroxy-L-threonine + Phosphate  (cytosol)
   Genes: WP_072971225.1

57. 4-Hydroxy-L-threonine kinase, EC 2.7.1
   4-Hydroxy-L-threonine + ATP -> ADP + H+ + O-Phospho-4-hydroxy-L-threonine  (cytosol)

58. GDP diphosphokinase, EC 2.7.6.5
   ATP + GDP -> AMP + H+ + Guanosine 3',5'-bis(diphosphate)  (cytosol)
   Genes: WP_072975766.1

59. Guanosine-3',5'-bis(diphosphate) 3'-diphosphatase, EC 3.1.7.2
   H2O + Guanosine 3',5'-bis(diphosphate) -> GDP + Diphosphate  (cytosol)
   Genes: WP_072971263.1

60. Glutathione oxidoreductase, EC 1.8.1.7
   Oxidized glutathione + H+ + Nicotinamide adenine dinucleotide phosphate - reduced <-> 2 Reduced glutathione + Nicotinamide adenine dinucleotide phosphate  (cytosol)

61. Glutathione hydralase (periplasmic), EC 3.4.19, 3.4.19.13
   Reduced glutathione + H2O -> Cys-Gly + L-Glutamate  (periplasm)
   Genes: WP_072976135.1

62. GTP cyclohydrolase I, EC 3.5.4.16
   GTP + H2O -> 2-Amino-4-hydroxy-6-(erythro-1,2,3-trihydroxypropyl)dihydropteridine triphosphate + Formate + H+  (cytosol)
   Genes: WP_072975704.1

63. Dihydroneopterin triphosphate pyrophosphatase, EC 3.6.1.67
   2-Amino-4-hydroxy-6-(erythro-1,2,3-trihydroxypropyl)dihydropteridine triphosphate + H2O -> Dihydroneopterin monophosphate + H+ + Diphosphate  (cytosol)
   Genes: WP_072970444.1 or WP_072970710.1 or WP_072971261.1

64. Dihydroneopterin monophosphate dephosphorylase, EC 3.6.1.-
   Dihydroneopterin monophosphate + H2O -> Dihydroneopterin + Phosphate  (cytosol)
   Genes: WP_072970444.1 or WP_072970710.1 or WP_072971261.1

65. Dihydroneopterin aldolase reversible, EC 4.1.2.25
   Dihydroneopterin <-> 6-hydroxymethyl dihydropterin + Glycolaldehyde  (cytosol)
   Genes: WP_072970020.1 or WP_072972778.1

66. 6-hydroxymethyl-dihydropterin pyrophosphokinase, EC 2.7.6.3
   6-hydroxymethyl dihydropterin + ATP -> 6-hydroxymethyl-dihydropterin pyrophosphate + AMP + H+  (cytosol)

67. GTP cyclohydrolase II (25drapp), EC 3.5.4.25
   GTP + 3 H2O -> 2,5-Diamino-6-(ribosylamino)-4-(3H)-pyrimidinone 5'-phosphate + Formate + 2 H+ + Diphosphate  (cytosol)
   Genes: WP_086065484.1

68. Diaminohydroxyphosphoribosylaminopryrimidine deaminase (25drapp), EC 3.5.4.26
   2,5-Diamino-6-(ribosylamino)-4-(3H)-pyrimidinone 5'-phosphate + H+ + H2O -> 5-Amino-6-(5'-phosphoribosylamino)uracil + Ammonium  (cytosol)
   Genes: WP_072973217.1

69. 5-amino-6-(5-phosphoribosylamino)uracil reductase, EC 1.1.1.193
   5-Amino-6-(5'-phosphoribosylamino)uracil + H+ + Nicotinamide adenine dinucleotide phosphate - reduced -> 5-Amino-6-(5'-phosphoribitylamino)uracil + Nicotinamide adenine dinucleotide phosphate  (cytosol)
   Genes: WP_072973217.1 or (WP_072969758.1 and WP_072974587.1)

70. Pyrimidine phosphatase, EC 3.1.3.-
   5-Amino-6-(5'-phosphoribitylamino)uracil + H2O -> 4-(1-D-Ribitylamino)-5-aminouracil + Phosphate  (cytosol)
   Genes: WP_072969758.1 and WP_072974587.1

71. GTP diphosphokinase, EC 2.7.6.5
   ATP + GTP -> AMP + Guanosine 3'-diphosphate 5'-triphosphate + H+  (cytosol)
   Genes: WP_072975766.1

72. Guanosine 3'-diphosphate 5'-triphosphate 3'-diphosphatase, EC 3.1.7.2
   Guanosine 3'-diphosphate 5'-triphosphate + H2O -> GTP + Diphosphate  (cytosol)
   Genes: WP_072971263.1

73. Guanosine-5'-triphosphate,3'-diphosphate diphosphatase, EC 3.6.1.40
   Guanosine 3'-diphosphate 5'-triphosphate + H2O -> H+ + Phosphate + Guanosine 3',5'-bis(diphosphate)  (cytosol)
   Genes: WP_072976074.1

74. Hydroxymethylpyrimidine kinase (ATP), EC 2.7.1.49
   4-Amino-5-hydroxymethyl-2-methylpyrimidine + ATP -> 4-Amino-2-methyl-5-phosphomethylpyrimidine + ADP + H+  (cytosol)
   Genes: WP_072970506.1

75. Isochorismate synthase, EC 5.4.4.2
   Chorismate <-> Isochorismate  (cytosol)
   Genes: WP_072972650.1

76. Isopentenyl-diphosphate D-isomerase, EC 5.3.3.2
   Isopentenyl diphosphate <-> Dimethylallyl diphosphate  (cytosol)
   Genes: WP_072974665.1

77. Dimethylallyltranstransferase, EC 2.5.1.1
   Dimethylallyl diphosphate + Isopentenyl diphosphate -> Geranyl diphosphate + Diphosphate  (cytosol)
   Genes: WP_072970211.1 or WP_072975305.1

78. Geranyltranstransferase, EC 2.5.1.10
   Geranyl diphosphate + Isopentenyl diphosphate -> Farnesyl diphosphate + Diphosphate  (cytosol)
   Genes: WP_072970211.1 or WP_072974382.1 or WP_072975305.1

79. Heme O synthase, EC 2.5.1.-
   Farnesyl diphosphate + H2O + Protoheme -> Heme O + Diphosphate  (cytosol)
   Genes: WP_072975500.1

80. Octaprenyl pyrophosphate synthase, EC 2.5.1.90
   Farnesyl diphosphate + 5 Isopentenyl diphosphate -> All-trans-Octaprenyl diphosphate + 5 Diphosphate  (cytosol)
   Genes: WP_072975305.1

81. Undecaprenyl diphosphate synthase, EC 2.5.1, 2.5.1.31, 2.5.1.
   Farnesyl diphosphate + 8 Isopentenyl diphosphate -> 8 Diphosphate + Undecaprenyl diphosphate  (cytosol)
   Genes: WP_072975579.1

82. Lipoyl(octanoyl) transferase
   H+ + Octanoyl-ACP (n-C8:0ACP) -> Acyl carrier protein + Octanoate (protein bound)  (cytosol)
   Genes: WP_072975092.1

83. Lipoate synthase
   [4Fe-4S] iron-sulfur cluster + 2 S-Adenosyl-L-methionine + H+ + Nicotinamide adenine dinucleotide + Octanoate (protein bound) -> [2Fe-2S] iron-sulfur cluster + 2 5'-Deoxyadenosine + 2 Fe2+ + Lipoate (protein bound) + 2 L-Methionine + Nicotinamide adenine dinucleotide - reduced  (cytosol)
   Genes: WP_047774095.1

84. Biotin synthase
   [2Fe-2S] iron-sulfur cluster + S-Adenosyl-L-methionine + Dethiobiotin -> [2Fe-1S] desulfurated iron-sulfur cluster + Biotin + 5'-Deoxyadenosine + H+ + L-Methionine  (cytosol)
   Genes: WP_072969860.1

85. SUF [2Fe-2S] regeneration
   [2Fe-1S] desulfurated iron-sulfur cluster + ATP + H2O + SufBCD scaffold complex + SufSE with bound sulfur -> ADP + 5 H+ + Phosphate + SufBCD with bound [2Fe-2S] cluster + SufSE sulfur acceptor complex  (cytosol)
   Genes: (WP_056189584.1 and WP_072970159.1 and WP_072970161.1 and WP_072970164.1 and WP_072970167.1) or (WP_056189584.1 and WP_072970159.1 and WP_072970164.1 and WP_072970167.1 and WP_072972372.1)

86. SUF [2Fe-2S] Synthesis II
   ATP + Flavin adenine dinucleotide reduced + 2 Fe2+ + H2O + SufBCD with bound [2Fe-2S] cluster + 2 SufSE with bound sulfur -> ADP + Flavin adenine dinucleotide oxidized + 7 H+ + Phosphate + SufBCD with two bound [2Fe-2S] clusters + 2 SufSE sulfur acceptor complex  (cytosol)

87. SUF [4Fe-4S] Reduction
   Flavin adenine dinucleotide reduced + 2 H+ + SufBCD with two bound [2Fe-2S] clusters -> Flavin adenine dinucleotide oxidized + SufBCD with bound [4Fe-4S] cluster  (cytosol)
   Genes: WP_056189584.1 and WP_072970164.1 and WP_072970167.1

88. SUF [4Fe-4S] Transfer
   4 H+ + SufBCD with bound [4Fe-4S] cluster -> [4Fe-4S] iron-sulfur cluster + SufBCD scaffold complex  (cytosol)

89. SUF Cysteine desulfuration
   L-Cysteine + SufSE sulfur acceptor complex -> L-Alanine + SufSE with bound sulfur  (cytosol)
   Genes: (WP_072970159.1 and WP_072970161.1) or (WP_072970159.1 and WP_072972372.1)

90. Ferrochelatase, EC 4.99.1.1
   Fe2+ + Protoporphyrin -> 2 H+ + Protoheme  (cytosol)
   Genes: WP_072969959.1

91. Sirohydrochlorin ferrochelatase, EC 4.99.1.4
   Fe2+ + Sirohydrochlorin -> 3 H+ + Siroheme  (cytosol)
   Genes: WP_072972531.1

92. 3-methyl-2-oxobutanoate hydroxymethyltransferase, EC 2.1.2.11
   3-Methyl-2-oxobutanoate + H2O + 5,10-Methylenetetrahydrofolate -> 2-Dehydropantoate + 5,6,7,8-Tetrahydrofolate  (cytosol)
   Genes: WP_072972636.1

93. 2-dehydropantoate 2-reductase, EC 1.1.1.169
   2-Dehydropantoate + H+ + Nicotinamide adenine dinucleotide phosphate - reduced -> Nicotinamide adenine dinucleotide phosphate + (R)-Pantoate  (cytosol)
   Genes: WP_072970764.1 or WP_072973648.1 or WP_072976092.1

94. NAD diphosphatase, EC 3.6.1.9
   H2O + Nicotinamide adenine dinucleotide -> AMP + 2 H+ + NMN  (cytosol)
   Genes: WP_072971134.1

95. Nicotinamide-nucleotide adenylyltransferase, EC 2.7.7.18
   ATP + H+ + NMN -> Nicotinamide adenine dinucleotide + Diphosphate  (cytosol)
   Genes: WP_072969822.1 or WP_072970891.1

96. NAD kinase, EC 2.7.1.23
   ATP + Nicotinamide adenine dinucleotide -> ADP + H+ + Nicotinamide adenine dinucleotide phosphate  (cytosol)
   Genes: WP_072975445.1

97. NAD synthase (nh3), EC 6.3.1.5
   ATP + Deamino-NAD+ + Ammonium -> AMP + H+ + Nicotinamide adenine dinucleotide + Diphosphate  (cytosol)
   Genes: WP_072971589.1 or WP_072972930.1 or WP_072975298.1

98. Nmn hydrolysis, EC 3.1.3.5
   H2O + NMN -> Phosphate + N Ribosylnicotinamide C11H15N2O5  (extracellular space)
   Genes: WP_056195575.1

99. Nicotinamidase, EC 3.5.1.19
   H2O + Nicotinamide -> Nicotinate + Ammonium  (cytosol)
   Genes: WP_072971447.1 or WP_072973694.1 or WP_086065198.1

100. Ribosylnicotinamide kinase, EC 2.7.1.22
   ATP + N Ribosylnicotinamide C11H15N2O5 -> ADP + H+ + NMN  (cytosol)
   Genes: WP_072970891.1 or WP_072975806.1

101. Tyrosine lyase, EC 4.1.99.19
   S-Adenosyl-L-methionine + Nicotinamide adenine dinucleotide phosphate - reduced + L-Tyrosine -> P-Cresol + 5'-Deoxyadenosine + Dehydroglycine + H+ + L-Methionine + Nicotinamide adenine dinucleotide phosphate  (cytosol)
   Genes: WP_072970504.1

102. Coproporphyrinogen oxidase (O2 required), EC 1.3.3.3
   Coproporphyrinogen III + 2 H+ + O2 -> 2 CO2 + 2 H2O + Protoporphyrinogen IX  (cytosol)
   Genes: WP_072969968.1 or WP_072970314.1

103. Protoporphyrinogen oxidase (aerobic), EC 1.3.3.4
   1.5 O2 + Protoporphyrinogen IX -> 3 H2O + Protoporphyrin  (cytosol)
   Genes: WP_072969958.1 or WP_072973213.1

104. Oxygen Independent coproporphyrinogen-III oxidase, EC 1.3.99.22
   2 S-Adenosyl-L-methionine + Coproporphyrinogen III -> 2 CO2 + 2 5'-Deoxyadenosine + 2 L-Methionine + Protoporphyrinogen IX  (cytosol)
   Genes: WP_072971253.1

105. Glutamate-1-semialdehyde aminotransferase, EC 5.4.3.8
   L-Glutamate 1-semialdehyde <-> 5-Amino-4-oxopentanoate  (cytosol)
   Genes: WP_026985772.1

106. Porphobilinogen synthase, EC 4.2.1.24
   2 5-Amino-4-oxopentanoate -> H+ + 2 H2O + Porphobilinogen  (cytosol)
   Genes: WP_072969969.1

107. Hydroxymethylbilane synthase, EC 4.3.1.8
   H2O + 4 Porphobilinogen -> Hydroxymethylbilane + 4 Ammonium  (cytosol)
   Genes: WP_072969963.1

108. Uroporphyrinogen-III synthase, EC 4.2.1.75
   Hydroxymethylbilane -> H2O + Uroporphyrinogen III  (cytosol)
   Genes: WP_072969964.1 or WP_072970418.1 or WP_072972531.1

109. Uroporphyrinogen methyltransferase, EC 2.1.1.107
   2 S-Adenosyl-L-methionine + Uroporphyrinogen III -> 2 S-Adenosyl-L-homocysteine + Dihydrosirohydrochlorin + H+  (cytosol)
   Genes: WP_072970418.1 or WP_072972531.1

110. Sirohydrochlorin dehydrogenase (NAD), EC 1.3.1.76
   Dihydrosirohydrochlorin + Nicotinamide adenine dinucleotide -> H+ + Nicotinamide adenine dinucleotide - reduced + Sirohydrochlorin  (cytosol)
   Genes: WP_072972531.1

111. Uroporphyrinogen decarboxylase (uroporphyrinogen III), EC 4.1.1.37
   4 H+ + Uroporphyrinogen III -> 4 CO2 + Coproporphyrinogen III  (cytosol)
   Genes: WP_072969965.1

112. Glutamyl-tRNA reductase, EC 1.2.1.70
   L-Glutamyl-tRNA(Glu) + H+ + Nicotinamide adenine dinucleotide phosphate - reduced -> L-Glutamate 1-semialdehyde + Nicotinamide adenine dinucleotide phosphate + TRNA (Glu)  (cytosol)
   Genes: WP_072969961.1

113. Glutamyl-tRNA synthetase, EC 6.1.1.24
   ATP + L-Glutamate + TRNA (Glu) -> AMP + L-Glutamyl-tRNA(Glu) + Diphosphate  (cytosol)
   Genes: WP_072970011.1

Subsystem: Cofactor and Prosthetic Group Biosynthesis